Clusters of the STRING functional association network
Organism: Bermanella marisrubri

Prosthetic group metabolic process, and Molybdate ion transport: MoaE (Molybdenum cofactor biosynthesis protein E); MoaD (COG1977 Molybdopterin converting factor, small subunit); moaC (Molybdenum cofactor biosynthesis protein C); MoaB (Molybdopterin biosynthesis enzyme); EAT11121.1 (COG5380 Lipase chaperone); MoeA (Putative molybdopterin biosynthesis protein MoeA); moaA (Molybdenum cofactor biosynthesis enzyme); mobA (Molybdopterin-guanine dinucleotide biosynthesis protein A); MoeB (Molybdopterin biosynthesis protein MoeB); ModF (ABC molybdenum transporter, ATP-binding subunit modF); EAT12482.1 (Hypothetical protein); EAT12483.1 (Hypothetical protein); EAT12484.1 (Hypothetical protein); ModA (Molybdenum ABC transporter, substrate binding periplasmic protein (Mod); ModB (Molybdate ABC transporter, permease protein); EAT12488.1 (Molybdenum ABC transporter, ATP-binding protein)
Molybdenum cofactor biosynthesis: moaC (Molybdenum cofactor biosynthesis protein C); MoaB (Molybdopterin biosynthesis enzyme); MoeA (Putative molybdopterin biosynthesis protein MoeA); moaA (Molybdenum cofactor biosynthesis enzyme); mobA (Molybdopterin-guanine dinucleotide biosynthesis protein A)
Molybdate ion transport, and ATP-binding cassette (ABC) transporter complex: ModF (ABC molybdenum transporter, ATP-binding subunit modF); EAT12484.1 (Hypothetical protein); ModA (Molybdenum ABC transporter, substrate binding periplasmic protein (Mod); ModB (Molybdate ABC transporter, permease protein); EAT12488.1 (Molybdenum ABC transporter, ATP-binding protein)
Thiamine biosynthesis, and ThiS family: thiE (Hypothetical protein); thiG (Thiazole synthase); ThiS (COG2104 Sulfur transfer protein involved in thiamine biosynthesis); EAT10984.1 (FAD dependent oxidoreductase); thiC (Thiamine biosynthesis protein ThiC)
Mixed, incl. Glutathione metabolism, and Glutathione S-transferase, C-terminal domain: GorA (Glutathione reductase); trmA (tRNA (uracil-5-)-methyltransferase); EAT12187.1 (COG1946 Acyl-CoA thioesterase); PepN (COG0308 Aminopeptidase N); EAT12593.1 (COG0625 Glutathione S-transferase); gshB (COG0189 Glutathione synthase/Ribosomal protein S6 modification enzyme ); gshA (Glutamate--cysteine ligase); EAT11076.1 (Glutathione S-transferase-like protein); EAT10795.1 (COG0625 Glutathione S-transferase); EAT10797.1 (Hypothetical protein); EAT10798.1 (General secretion pathway protein A); EAT10799.1 (Hypothetical protein); EAT10800.1 (Hypothetical protein); EAT10801.1 (COG0583 Transcriptional regulator); EAT13640.1 (COG0386 Glutathione peroxidase); EAT13745.1 (Hypothetical protein); EAT13747.1 (COG0714 MoxR-like ATPases); EAT13748.1 (DUF58 domain-containing protein); EAT13749.1 (Hypothetical protein); EAT13750.1 (COG2304 Uncharacterized protein containing a von Willebrand factor typ); EAT13751.1 (COG2304 Uncharacterized protein containing a von Willebrand factor typ); EAT13752.1 (Hypothetical protein); EAT13753.1 (Hypothetical protein); EAT13754.1 (Membrane protein); EAT13756.1 (Putative cold-shock DNA-binding domain protein); EAT13757.1 (COG0260 Leucyl aminopeptidase); EAT13758.1 (COG1054 Predicted sulfurtransferase); rlmJ (Hypothetical protein); EAT13969.1 (Hypothetical protein); cmoM (SAM-dependent methyltransferase); cmoB (Methyltransferase, putative); cmoA (Putative SAM-dependent methyltransferase); EAT12886.1 (Hypothetical protein); YghU (COG0625 Glutathione S-transferase); EAT11362.1 (Glutathione peroxidase, putative); Ggt (COG0405 Gamma-glutamyltransferase); pepA (Leucyl aminopeptidase); EAT12327.1 (Glutathione S-transferase-like protein)
Glutathione metabolism, and Glutathione S-transferase, C-terminal domain: GorA (Glutathione reductase); PepN (COG0308 Aminopeptidase N); EAT12593.1 (COG0625 Glutathione S-transferase); gshB (COG0189 Glutathione synthase/Ribosomal protein S6 modification enzyme ); gshA (Glutamate--cysteine ligase); EAT11076.1 (Glutathione S-transferase-like protein); EAT10795.1 (COG0625 Glutathione S-transferase); EAT10797.1 (Hypothetical protein); EAT10798.1 (General secretion pathway protein A); EAT10799.1 (Hypothetical protein); EAT10800.1 (Hypothetical protein); EAT10801.1 (COG0583 Transcriptional regulator); EAT13640.1 (COG0386 Glutathione peroxidase); EAT13757.1 (COG0260 Leucyl aminopeptidase); EAT13758.1 (COG1054 Predicted sulfurtransferase); EAT12886.1 (Hypothetical protein); YghU (COG0625 Glutathione S-transferase); EAT11362.1 (Glutathione peroxidase, putative); Ggt (COG0405 Gamma-glutamyltransferase); pepA (Leucyl aminopeptidase); EAT12327.1 (Glutathione S-transferase-like protein)
Glutathione metabolism: GorA (Glutathione reductase); PepN (COG0308 Aminopeptidase N); EAT12593.1 (COG0625 Glutathione S-transferase); gshB (COG0189 Glutathione synthase/Ribosomal protein S6 modification enzyme ); gshA (Glutamate--cysteine ligase); EAT11076.1 (Glutathione S-transferase-like protein); EAT13640.1 (COG0386 Glutathione peroxidase); EAT13757.1 (COG0260 Leucyl aminopeptidase); EAT13758.1 (COG1054 Predicted sulfurtransferase); EAT12886.1 (Hypothetical protein); EAT11362.1 (Glutathione peroxidase, putative); Ggt (COG0405 Gamma-glutamyltransferase); pepA (Leucyl aminopeptidase); EAT12327.1 (Glutathione S-transferase-like protein)
ATP synthesis: atpC (Hypothetical protein); atpD (ATP synthase F1, beta subunit); atpG (ATP synthase subunit C); atpA (ATP synthase F1, alpha subunit); atpH (ATP synthase F1, delta subunit); atpF (F0F1-type ATP synthase, subunit b); atpE (ATP synthase Fo, C subunit); atpB (ATP synthase F0, A subunit)
Glutathione peroxidase, and Glutathione S-transferase, C-terminal domain: GorA (Glutathione reductase); EAT12593.1 (COG0625 Glutathione S-transferase); EAT11076.1 (Glutathione S-transferase-like protein); EAT13640.1 (COG0386 Glutathione peroxidase); EAT11362.1 (Glutathione peroxidase, putative)
Aminopeptidase, and Glutathione biosynthesis: PepN (COG0308 Aminopeptidase N); gshB (COG0189 Glutathione synthase/Ribosomal protein S6 modification enzyme ); gshA (Glutamate--cysteine ligase); EAT13757.1 (COG0260 Leucyl aminopeptidase); Ggt (COG0405 Gamma-glutamyltransferase); pepA (Leucyl aminopeptidase)
Mixed, incl. PGBD superfamily, and HTH-type transcriptional regulator YidZ, PBP2 domain: EAT10797.1 (Hypothetical protein); EAT10798.1 (General secretion pathway protein A); EAT10799.1 (Hypothetical protein); EAT10800.1 (Hypothetical protein); EAT10801.1 (COG0583 Transcriptional regulator)
Mixed, incl. Von Willebrand factor, type A, and tRNA wobble uridine modification: trmA (tRNA (uracil-5-)-methyltransferase); EAT12187.1 (COG1946 Acyl-CoA thioesterase); EAT13745.1 (Hypothetical protein); EAT13747.1 (COG0714 MoxR-like ATPases); EAT13748.1 (DUF58 domain-containing protein); EAT13749.1 (Hypothetical protein); EAT13750.1 (COG2304 Uncharacterized protein containing a von Willebrand factor typ); EAT13751.1 (COG2304 Uncharacterized protein containing a von Willebrand factor typ); EAT13752.1 (Hypothetical protein); EAT13753.1 (Hypothetical protein); EAT13754.1 (Membrane protein); EAT13756.1 (Putative cold-shock DNA-binding domain protein); rlmJ (Hypothetical protein); EAT13969.1 (Hypothetical protein); cmoM (SAM-dependent methyltransferase); cmoB (Methyltransferase, putative); cmoA (Putative SAM-dependent methyltransferase)
Mixed, incl. Von Willebrand factor, type A, and ATPase, AAA-3: EAT13747.1 (COG0714 MoxR-like ATPases); EAT13748.1 (DUF58 domain-containing protein); EAT13749.1 (Hypothetical protein); EAT13750.1 (COG2304 Uncharacterized protein containing a von Willebrand factor typ); EAT13751.1 (COG2304 Uncharacterized protein containing a von Willebrand factor typ); EAT13752.1 (Hypothetical protein)
tRNA wobble uridine modification, and rRNA (adenine-N6-)-methyltransferase activity: rlmJ (Hypothetical protein); EAT13969.1 (Hypothetical protein); cmoM (SAM-dependent methyltransferase); cmoB (Methyltransferase, putative); cmoA (Putative SAM-dependent methyltransferase)
Mixed, incl. Glycerophospholipid metabolism, and Polyamine biosynthetic process: EAT13171.1 (Hypothetical protein); EAT13338.1 (Probable transcriptional regulator); EAT13339.1 (COG0277 FAD/FMN-containing dehydrogenases); EAT13340.1 (COG0578 Glycerol-3-phosphate dehydrogenase); EAT13360.1 (Esterase/lipase); PgsA (CDP-diacylglycerol--glycerol-3-phosphate 3-phosphatidyltransferase); EAT10683.1 (TriK protein); plsB (COG2937 Glycerol-3-phosphate O-acyltransferase); EAT12172.1 (Hypothetical protein); EAT12173.1 (COG2885 Outer membrane protein and related peptidoglycan-associated (l); EAT12174.1 (Patatin); EAT11789.1 (COG2267 Lysophospholipase); gpsA (COG0240 Glycerol-3-phosphate dehydrogenase); EAT11833.1 (COG0204 1-acyl-sn-glycerol-3-phosphate acyltransferase); EAT11376.1 (COG2050 Uncharacterized protein, possibly involved in aromatic compoun); EAT12625.1 (COG2207 AraC-type DNA-binding domain-containing proteins); TcdA (Hypothetical protein); EAT12627.1 (Hypothetical protein); EAT10679.1 (Probable acyltransferase); EAT13462.1 (Porphyromonas-type peptidyl-arginine deiminase); EAT13484.1 (CDP-alcohol phosphatidyltransferase); EAT13616.1 (COG0477 Permeases of the major facilitator superfamily); prmB (Ribosomal protein L3P methyltransferase); EAT13619.1 (Patatin); EAT13620.1 (Hypothetical protein); EAT13621.1 (Hypothetical protein); EAT13622.1 (COG4805 Uncharacterized protein conserved in bacteria); YbfE (Hypothetical protein); glpK (Probable carbohydrate kinase); SpeB (Agmatinase); EAT13951.1 (Hypothetical protein); EAT13952.1 (Hypothetical protein); EAT11958.1 (Hypothetical protein); EAT11959.1 (COG3176 Putative hemolysin); EAT11960.1 (1-acyl-sn-glycerol-3-phosphate acyltransferase, putative); EAT11961.1 (COG2050 Uncharacterized protein, possibly involved in aromatic compoun); EAT11962.1 (Hypothetical protein); EAT11964.1 (COG0023 Translation initiation factor 1 (eIF-1/SUI1) and related prote); EAT11965.1 (Hypothetical protein); EAT11968.1 (Hypothetical protein); EAT12812.1 ((1-AGP acyltransferase) (1-AGPAT) (Lysophosphatidic acid)); PssA (COG1183 Phosphatidylserine synthase); EAT11303.1 (Putative phosphatidylglycerophosphatase A); EAT12759.1 (Hypothetical protein); EAT12760.1 (Hypothetical protein); EAT12984.1 (Hypothetical protein); EAT12985.1 (Putative protein with phospholipase D/nuclease domain); SpeB-2 (Agmatinase, putative); NspC (Carboxynorspermidine decarboxylase); EAT12990.1 (COG1748 Saccharopine dehydrogenase and related proteins); SpeA (Arginine decarboxylase); EAT12992.1 (Hypothetical protein); EAT12995.1 (Oxidoreductase, GMC family protein); EAT12996.1 (Hypothetical protein); EAT12997.1 (COG1012 NAD-dependent aldehyde dehydrogenases); EAT12998.1 (COG1309 Transcriptional regulator); EAT13076.1 (Hypothetical protein)
Mixed, incl. Glycerophospholipid metabolism, and Patatin-like phospholipase: EAT13171.1 (Hypothetical protein); EAT13338.1 (Probable transcriptional regulator); EAT13339.1 (COG0277 FAD/FMN-containing dehydrogenases); EAT13340.1 (COG0578 Glycerol-3-phosphate dehydrogenase); EAT13360.1 (Esterase/lipase); PgsA (CDP-diacylglycerol--glycerol-3-phosphate 3-phosphatidyltransferase); EAT10683.1 (TriK protein); plsB (COG2937 Glycerol-3-phosphate O-acyltransferase); EAT12172.1 (Hypothetical protein); EAT12173.1 (COG2885 Outer membrane protein and related peptidoglycan-associated (l); EAT12174.1 (Patatin); EAT11789.1 (COG2267 Lysophospholipase); gpsA (COG0240 Glycerol-3-phosphate dehydrogenase); EAT11833.1 (COG0204 1-acyl-sn-glycerol-3-phosphate acyltransferase); EAT11376.1 (COG2050 Uncharacterized protein, possibly involved in aromatic compoun); EAT10679.1 (Probable acyltransferase); EAT13484.1 (CDP-alcohol phosphatidyltransferase); EAT13616.1 (COG0477 Permeases of the major facilitator superfamily); prmB (Ribosomal protein L3P methyltransferase); EAT13619.1 (Patatin); EAT13620.1 (Hypothetical protein); EAT13621.1 (Hypothetical protein); EAT13622.1 (COG4805 Uncharacterized protein conserved in bacteria); YbfE (Hypothetical protein); glpK (Probable carbohydrate kinase); EAT13951.1 (Hypothetical protein); EAT13952.1 (Hypothetical protein); EAT11958.1 (Hypothetical protein); EAT11959.1 (COG3176 Putative hemolysin); EAT11960.1 (1-acyl-sn-glycerol-3-phosphate acyltransferase, putative); EAT11961.1 (COG2050 Uncharacterized protein, possibly involved in aromatic compoun); EAT11962.1 (Hypothetical protein); EAT11964.1 (COG0023 Translation initiation factor 1 (eIF-1/SUI1) and related prote); EAT11965.1 (Hypothetical protein); EAT11968.1 (Hypothetical protein); EAT12812.1 ((1-AGP acyltransferase) (1-AGPAT) (Lysophosphatidic acid)); PssA (COG1183 Phosphatidylserine synthase); EAT11303.1 (Putative phosphatidylglycerophosphatase A); EAT12759.1 (Hypothetical protein); EAT12760.1 (Hypothetical protein); EAT12984.1 (Hypothetical protein); EAT12985.1 (Putative protein with phospholipase D/nuclease domain); EAT12995.1 (Oxidoreductase, GMC family protein); EAT12996.1 (Hypothetical protein); EAT12997.1 (COG1012 NAD-dependent aldehyde dehydrogenases); EAT12998.1 (COG1309 Transcriptional regulator); EAT13076.1 (Hypothetical protein)
Mixed, incl. Glycerophospholipid metabolism, and Alpha/beta hydrolase fold: EAT13338.1 (Probable transcriptional regulator); EAT13339.1 (COG0277 FAD/FMN-containing dehydrogenases); EAT13340.1 (COG0578 Glycerol-3-phosphate dehydrogenase); EAT13360.1 (Esterase/lipase); PgsA (CDP-diacylglycerol--glycerol-3-phosphate 3-phosphatidyltransferase); plsB (COG2937 Glycerol-3-phosphate O-acyltransferase); EAT11789.1 (COG2267 Lysophospholipase); gpsA (COG0240 Glycerol-3-phosphate dehydrogenase); EAT11833.1 (COG0204 1-acyl-sn-glycerol-3-phosphate acyltransferase); EAT11376.1 (COG2050 Uncharacterized protein, possibly involved in aromatic compoun); EAT10679.1 (Probable acyltransferase); EAT13484.1 (CDP-alcohol phosphatidyltransferase); EAT13616.1 (COG0477 Permeases of the major facilitator superfamily); prmB (Ribosomal protein L3P methyltransferase); EAT13619.1 (Patatin); EAT13620.1 (Hypothetical protein); EAT13621.1 (Hypothetical protein); EAT13622.1 (COG4805 Uncharacterized protein conserved in bacteria); YbfE (Hypothetical protein); glpK (Probable carbohydrate kinase); EAT13951.1 (Hypothetical protein); EAT13952.1 (Hypothetical protein); EAT11958.1 (Hypothetical protein); EAT11959.1 (COG3176 Putative hemolysin); EAT11960.1 (1-acyl-sn-glycerol-3-phosphate acyltransferase, putative); EAT11961.1 (COG2050 Uncharacterized protein, possibly involved in aromatic compoun); EAT11962.1 (Hypothetical protein); EAT12812.1 ((1-AGP acyltransferase) (1-AGPAT) (Lysophosphatidic acid)); PssA (COG1183 Phosphatidylserine synthase); EAT11303.1 (Putative phosphatidylglycerophosphatase A); EAT12984.1 (Hypothetical protein); EAT12985.1 (Putative protein with phospholipase D/nuclease domain); EAT12995.1 (Oxidoreductase, GMC family protein); EAT12996.1 (Hypothetical protein); EAT12997.1 (COG1012 NAD-dependent aldehyde dehydrogenases); EAT12998.1 (COG1309 Transcriptional regulator)
Glycerophospholipid metabolism, and Ether lipid metabolism: EAT13338.1 (Probable transcriptional regulator); EAT13339.1 (COG0277 FAD/FMN-containing dehydrogenases); EAT13340.1 (COG0578 Glycerol-3-phosphate dehydrogenase); PgsA (CDP-diacylglycerol--glycerol-3-phosphate 3-phosphatidyltransferase); plsB (COG2937 Glycerol-3-phosphate O-acyltransferase); gpsA (COG0240 Glycerol-3-phosphate dehydrogenase); EAT11833.1 (COG0204 1-acyl-sn-glycerol-3-phosphate acyltransferase); EAT10679.1 (Probable acyltransferase); EAT13484.1 (CDP-alcohol phosphatidyltransferase); glpK (Probable carbohydrate kinase); EAT11958.1 (Hypothetical protein); EAT11959.1 (COG3176 Putative hemolysin); EAT11960.1 (1-acyl-sn-glycerol-3-phosphate acyltransferase, putative); EAT11961.1 (COG2050 Uncharacterized protein, possibly involved in aromatic compoun); EAT11962.1 (Hypothetical protein); EAT12812.1 ((1-AGP acyltransferase) (1-AGPAT) (Lysophosphatidic acid)); PssA (COG1183 Phosphatidylserine synthase); EAT11303.1 (Putative phosphatidylglycerophosphatase A); EAT12984.1 (Hypothetical protein); EAT12985.1 (Putative protein with phospholipase D/nuclease domain)
Glycerophospholipid metabolism, and Ether lipid metabolism: EAT13338.1 (Probable transcriptional regulator); EAT13339.1 (COG0277 FAD/FMN-containing dehydrogenases); EAT13340.1 (COG0578 Glycerol-3-phosphate dehydrogenase); PgsA (CDP-diacylglycerol--glycerol-3-phosphate 3-phosphatidyltransferase); plsB (COG2937 Glycerol-3-phosphate O-acyltransferase); gpsA (COG0240 Glycerol-3-phosphate dehydrogenase); EAT11833.1 (COG0204 1-acyl-sn-glycerol-3-phosphate acyltransferase); EAT10679.1 (Probable acyltransferase); EAT13484.1 (CDP-alcohol phosphatidyltransferase); glpK (Probable carbohydrate kinase); EAT12812.1 ((1-AGP acyltransferase) (1-AGPAT) (Lysophosphatidic acid)); PssA (COG1183 Phosphatidylserine synthase); EAT11303.1 (Putative phosphatidylglycerophosphatase A); EAT12984.1 (Hypothetical protein); EAT12985.1 (Putative protein with phospholipase D/nuclease domain)
CDP-diacylglycerol metabolic process, and Phosphatidic acid metabolic process: plsB (COG2937 Glycerol-3-phosphate O-acyltransferase); gpsA (COG0240 Glycerol-3-phosphate dehydrogenase); EAT11833.1 (COG0204 1-acyl-sn-glycerol-3-phosphate acyltransferase); EAT10679.1 (Probable acyltransferase); EAT12812.1 ((1-AGP acyltransferase) (1-AGPAT) (Lysophosphatidic acid))
CDP-alcohol phosphatidyltransferase, and Phosphatidylglycerol metabolic process: PgsA (CDP-diacylglycerol--glycerol-3-phosphate 3-phosphatidyltransferase); EAT13484.1 (CDP-alcohol phosphatidyltransferase); PssA (COG1183 Phosphatidylserine synthase); EAT11303.1 (Putative phosphatidylglycerophosphatase A); EAT12984.1 (Hypothetical protein); EAT12985.1 (Putative protein with phospholipase D/nuclease domain)
Mixed, incl. Protein of unknown function DUF4442, and Phospholipid/glycerol acyltransferase: EAT11958.1 (Hypothetical protein); EAT11959.1 (COG3176 Putative hemolysin); EAT11960.1 (1-acyl-sn-glycerol-3-phosphate acyltransferase, putative); EAT11961.1 (COG2050 Uncharacterized protein, possibly involved in aromatic compoun); EAT11962.1 (Hypothetical protein)
Mostly uncharacterized, incl. Alpha/beta hydrolase fold, and Methyltransferase HemK-like: EAT13360.1 (Esterase/lipase); EAT11789.1 (COG2267 Lysophospholipase); EAT11376.1 (COG2050 Uncharacterized protein, possibly involved in aromatic compoun); EAT13616.1 (COG0477 Permeases of the major facilitator superfamily); prmB (Ribosomal protein L3P methyltransferase); EAT13619.1 (Patatin); EAT13620.1 (Hypothetical protein); EAT13621.1 (Hypothetical protein); EAT13622.1 (COG4805 Uncharacterized protein conserved in bacteria); YbfE (Hypothetical protein); EAT13951.1 (Hypothetical protein); EAT13952.1 (Hypothetical protein); EAT12995.1 (Oxidoreductase, GMC family protein); EAT12996.1 (Hypothetical protein); EAT12997.1 (COG1012 NAD-dependent aldehyde dehydrogenases); EAT12998.1 (COG1309 Transcriptional regulator)
Mixed, incl. Methyltransferase HemK-like, and Patatin-like phospholipase: prmB (Ribosomal protein L3P methyltransferase); EAT13619.1 (Patatin); EAT13620.1 (Hypothetical protein); EAT13621.1 (Hypothetical protein); EAT13622.1 (COG4805 Uncharacterized protein conserved in bacteria)
Mixed, incl. GMC oxidoreductase, and Phospholipase activity: EAT11789.1 (COG2267 Lysophospholipase); EAT12995.1 (Oxidoreductase, GMC family protein); EAT12996.1 (Hypothetical protein); EAT12997.1 (COG1012 NAD-dependent aldehyde dehydrogenases); EAT12998.1 (COG1309 Transcriptional regulator)
Mixed, incl. Patatin-like phospholipase, and Translation initiation factor activity: EAT13171.1 (Hypothetical protein); EAT10683.1 (TriK protein); EAT12172.1 (Hypothetical protein); EAT12173.1 (COG2885 Outer membrane protein and related peptidoglycan-associated (l); EAT12174.1 (Patatin); EAT11964.1 (COG0023 Translation initiation factor 1 (eIF-1/SUI1) and related prote); EAT11965.1 (Hypothetical protein); EAT11968.1 (Hypothetical protein); EAT12759.1 (Hypothetical protein); EAT12760.1 (Hypothetical protein); EAT13076.1 (Hypothetical protein)
Mixed, incl. Patatin-like phospholipase, and Translation initiation factor activity: EAT13171.1 (Hypothetical protein); EAT11964.1 (COG0023 Translation initiation factor 1 (eIF-1/SUI1) and related prote); EAT11965.1 (Hypothetical protein); EAT11968.1 (Hypothetical protein); EAT12759.1 (Hypothetical protein); EAT12760.1 (Hypothetical protein)
Mixed, incl. Patatin-like phospholipase, and Outer membrane protein/outer membrane enzyme PagP, beta-barrel: EAT10683.1 (TriK protein); EAT12172.1 (Hypothetical protein); EAT12173.1 (COG2885 Outer membrane protein and related peptidoglycan-associated (l); EAT12174.1 (Patatin); EAT13076.1 (Hypothetical protein)
Polyamine biosynthetic process, and Ureohydrolase: EAT13462.1 (Porphyromonas-type peptidyl-arginine deiminase); SpeB (Agmatinase); SpeB-2 (Agmatinase, putative); NspC (Carboxynorspermidine decarboxylase); EAT12990.1 (COG1748 Saccharopine dehydrogenase and related proteins); SpeA (Arginine decarboxylase)
Ribosome biogenesis, and PUA domain superfamily: truB (tRNA pseudouridine synthase B); rbfA (Ribosome-binding factor A); fliN (Translation initiation factor IF-2); nusA (N utilization substance protein A); rimP (Hypothetical protein)
Biotin metabolic process, and Phosphotransferase enzyme family: EAT11446.1 (Hypothetical protein); bioD (Dithiobiotin synthetase); bioC (Biotin synthesis protein BioC); EAT11449.1 (bioH protein); bioF (8-amino-7-oxononanoate synthase); bioB (Biotin synthase); srkA (Hypothetical protein); EAT11454.1 (Hypothetical protein); EAT11455.1 (Hypothetical protein); EAT11456.1 (Ribosomal RNA small subunit methyltransferase C); bioA (Adenosylmethionine-8-amino-7-oxononanoate aminotransferase); EAT10911.1 (8-amino-7-oxononanoate synthase)
Biotin biosynthesis: bioD (Dithiobiotin synthetase); bioF (8-amino-7-oxononanoate synthase); bioB (Biotin synthase); bioA (Adenosylmethionine-8-amino-7-oxononanoate aminotransferase); EAT10911.1 (8-amino-7-oxononanoate synthase)
Mixed, incl. Phosphate ion transport, and NUDIX hydrolase, conserved site: EAT13151.1 (OmpA family protein); ppk (Polyphosphate kinase); NudE (MutT/nudix family protein); EAT11052.1 (Hypothetical protein); EAT11053.1 (Transcriptional regulator, ArsR family protein); EAT11058.1 (Hypothetical protein); EAT11059.1 (Hypothetical protein); Ppx (COG0248 Exopolyphosphatase); PhoU (Phosphate uptake regulatory protein PhoU); pstB (Phosphate ABC transporter, ATP-binding protein); PstA (Phosphate ABC transporter, permease protein PtsA); EAT13083.1 (COG4590 ABC-type uncharacterized transport system, permease component); PstS (COG0226 ABC-type phosphate transport system, periplasmic component); EAT13085.1 (COG4665 TRAP-type mannitol/chloroaromatic compound transport system, s); EAT13086.1 (COG4664 TRAP-type mannitol/chloroaromatic compound transport system, l); EAT13087.1 (Hypothetical protein); EAT13088.1 (Hypothetical protein); EAT13089.1 (Hypothetical protein); EAT13090.1 (Hypothetical protein); EAT13091.1 (TRAP-type mannitol/chloroaromatic compound transport system, periplasm); EAT13092.1 (Hypothetical protein); EAT13094.1 (Transcriptional regulator, RpiR family protein); aroE (Shikimate 5-dehydrogenase); EAT12389.1 (Hypothetical protein); EAT12391.1 (COG3150 Predicted esterase); EAT12393.1 (Hypothetical protein)
Mixed, incl. Phosphate ion transport, and PBP domain: EAT13151.1 (OmpA family protein); ppk (Polyphosphate kinase); Ppx (COG0248 Exopolyphosphatase); PhoU (Phosphate uptake regulatory protein PhoU); pstB (Phosphate ABC transporter, ATP-binding protein); PstA (Phosphate ABC transporter, permease protein PtsA); EAT13083.1 (COG4590 ABC-type uncharacterized transport system, permease component); PstS (COG0226 ABC-type phosphate transport system, periplasmic component); EAT13085.1 (COG4665 TRAP-type mannitol/chloroaromatic compound transport system, s); EAT13086.1 (COG4664 TRAP-type mannitol/chloroaromatic compound transport system, l); EAT13087.1 (Hypothetical protein); EAT13088.1 (Hypothetical protein); EAT13089.1 (Hypothetical protein); EAT13090.1 (Hypothetical protein); EAT13091.1 (TRAP-type mannitol/chloroaromatic compound transport system, periplasm); EAT13092.1 (Hypothetical protein); EAT13094.1 (Transcriptional regulator, RpiR family protein); aroE (Shikimate 5-dehydrogenase)
